EMBL GEMs Thiorhodospira sibirica ATCC 700588: Amino Acid Metabolism
Organism: Thiorhodospira sibirica ATCC 700588
4 reactions and 2 genes.
The model file names no subsystems; reactions are grouped by the subsystem or pathway that their identifiers have in BiGG, VMH, KEGG or MetaCyc, so a group may be only a fragment of its pathway.

reaction | equation | compartment | EC | gene rule | PMID
Ornithine transacetylase | N2-Acetyl-L-ornithine + L-Glutamate ⇌ N-Acetyl-L-glutamate + Ornithine | cytosol | 2.3.1.35 | WP_006787350.1 | -
Phenylacetate-CoA ligase (hydroxyphenylacetate) | ATP + CoA + 4-Hydroxyphenylacetate → AMP + Diphosphate + 4 Hydroxyphenylacetyl CoA C29H42N7O18P3S | cytosol | 6.2.1.- | WP_006786313.1 | -
Phenylacetate-CoA ligase (indoleacetate) | ATP + CoA + Indole 3 acetate → AMP + Diphosphate + S-2-(indol-3-yl)acetyl-CoA | cytosol | - | WP_006786313.1 | -
Phosphoserine:homoserine phosphotransferase | L-Homoserine + O-Phospho-L-serine → O-Phospho-L-homoserine + L-Serine | cytosol | - | - | -